Organism: Nosema bombycis CQ1. Proteins placed by automatic annotation (unreviewed entries).

Member: trehalose-phosphatase (EC 3.1.3.12). Genes: OTSB (NBO_295g0001, R0KQF8)
  alpha,alpha-trehalose 6-phosphate + H2O = alpha,alpha-trehalose + phosphate [RHEA:23420]

Pathway: trehalose biosynthesis (glycan biosynthesis) in Nosema bombycis CQ1.
